# Aminobenzoate degradation - Palaeococcus pacificus
KEGG pathway ppac00627
Organism: Palaeococcus pacificus (Prokaryotes > Archaea > Methanobacteriota > Palaeococcus)
Genes are placed on KEGG's reference pathway by orthology. The organism may not use every step.
Class: Metabolism > Xenobiotics biodegradation and metabolism

Reactions:
Benzoyl phosphate => Benzoate. Benzoyl phosphate + H2O <=> Benzoate + Orthophosphate (R01421, EC 3.6.1.7). Catalysed by acylphosphatase: PAP_01590.
Phenol => 4-Hydroxybenzoate. 4-Hydroxybenzoate <=> Phenol + CO2 (R01238, EC 4.1.1.61). Catalysed by flavin prenyltransferase: PAP_06760.
